Organism: Lodderomyces metapsilosis. Proteins placed by automatic annotation (unreviewed entries).

Sub-pathway: L-leucine from 3-methyl-2-oxobutanoate
Step 2 of 4: 3-isopropylmalate dehydratase (EC 4.2.1.33). Genes: I9W82_005607 (A0A8H7Z7W2)
  (2R,3S)-3-isopropylmalate = (2S)-2-isopropylmalate [RHEA:32287]
Step 3 of 4: 3-isopropylmalate dehydrogenase (EC 1.1.1.85). Genes: I9W82_004361 (A0A8H7ZA17)
  (2R,3S)-3-isopropylmalate + NAD(+) = 4-methyl-2-oxopentanoate + CO2 + NADH [RHEA:32271]

Pathway: L-leucine biosynthesis (amino-acid biosynthesis) in Lodderomyces metapsilosis.
